# Protein export - Mycoplasmopsis verecunda
KEGG pathway mver03060
Organism: Mycoplasmopsis verecunda (Prokaryotes > Bacteria > Mycoplasmatota > Mycoplasmopsis)
Derived from the reference map by orthology, which does not show that the pathway is active here.
Class: Genetic Information Processing > Folding, sorting and degradation

Genes:
- secY (SAM46_00415): preprotein translocase subunit SecY [K03076]
- secE (SAM46_01320): preprotein translocase subunit SecE [K03073]
- secG (SAM46_01170): preprotein translocase subunit SecG [K03075]
- secDF (SAM46_02480): protein translocase subunit SecDF [K12257]
- secA (SAM46_03230): preprotein translocase subunit SecA [K03070; EC 7.4.2.8]
- ffh (SAM46_00230): signal recognition particle protein [K03106; EC 3.6.5.4]
- ffs (SAM46_00890): signal recognition particle sRNA small type [K01983]
- ftsY (SAM46_02790): signal recognition particle-docking protein FtsY [K03110]
